# Benzoate degradation - Allomicrovenator marinus
KEGG pathway bbae00362
Organism: Allomicrovenator marinus (Prokaryotes > Bacteria > Deltaproteobacteria > Allomicrovenator)
Genes are placed on KEGG's reference pathway by orthology. The organism may not use every step.
Class: Metabolism > Xenobiotics biodegradation and metabolism

Reactions
  2-Oxo-2,3-dihydrofuran-5-acetate => 3-Oxoadipate. 2-Oxo-2,3-dihydrofuran-5-acetate + H2O <=> 3-Oxoadipate (R02991, EC 3.1.1.24). Catalysed by 3-oxoadipate enol-lactonase: FRD01_04090.
  2-Hydroxy-2,4-pentadienoate => 4-Hydroxy-2-oxopentanoate. 2-Hydroxy-2,4-pentadienoate + H2O <=> 4-Hydroxy-2-oxopentanoate (R02601, EC 4.2.1.80). Catalysed by 2-keto-4-pentenoate hydratase: FRD01_18020.
  4-Hydroxy-2-oxopentanoate => Acetaldehyde + Pyruvate. Acetaldehyde + Pyruvate <=> 4-Hydroxy-2-oxopentanoate (R00750, EC 4.1.3.39). Catalysed by 4-hydroxy 2-oxovalerate aldolase: dmpG (FRD01_19445).
  Acetaldehyde <=> Acetyl-CoA. Acetaldehyde + CoA + NAD+ <=> Acetyl-CoA + NADH + H+ (R00228, EC 1.2.1.10). Catalysed by acetaldehyde dehydrogenase: FRD01_16495.
  2-Hydroxymuconate semialdehyde => 2-Hydroxymuconate. 2-Hydroxymuconate semialdehyde + NAD+ + H2O <=> 2-Hydroxymuconate + NADH + H+ (R02762, EC 1.2.1.85). Catalysed by aminomuconate-semialdehyde/2-hydroxymuconate-6-semialdehyde dehydrogenase: FRD01_09595.
  gamma-Oxalocrotonate => 2-Hydroxy-2,4-pentadienoate. gamma-Oxalocrotonate <=> 2-Hydroxy-2,4-pentadienoate + CO2 (R02602, EC 4.1.1.77). Catalysed by 2-oxo-3-hexenedioate decarboxylase: FRD01_19450.
  3-Oxoadipyl-CoA => Succinyl-CoA + Acetyl-CoA. Succinyl-CoA + Acetyl-CoA <=> CoA + 3-Oxoadipyl-CoA (R00829, EC 2.3.1.16). Catalysed by acetyl-CoA acyltransferase: FRD01_06855, FRD01_08630, FRD01_23250.
  3-Hydroxypimeloyl-CoA => 3-Oxopimeloyl-CoA. 3-Hydroxypimeloyl-CoA + NAD+ <=> 3-Oxopimeloyl-CoA + NADH + H+ (R05305, EC 1.1.1.35). Catalysed by 3-hydroxyacyl-CoA dehydrogenase / enoyl-CoA hydratase / 3-hydroxybutyryl-CoA epimerase: fadJ (FRD01_08635); 3-hydroxyacyl-CoA dehydrogenase: FRD01_06850.
  3-Oxopimeloyl-CoA => Glutaryl-CoA. 3-Oxopimeloyl-CoA + CoA <=> Glutaryl-CoA + Acetyl-CoA (R05586, EC 2.3.1.16). Catalysed by acetyl-CoA acyltransferase: FRD01_06855, FRD01_08630, FRD01_23250.
  Crotonoyl-CoA => (S)-3-Hydroxybutanoyl-CoA. (S)-3-Hydroxybutanoyl-CoA <=> Crotonoyl-CoA + H2O (R03026, EC 4.2.1.17). Catalysed by 3-hydroxyacyl-CoA dehydrogenase / enoyl-CoA hydratase / 3-hydroxybutyryl-CoA epimerase: fadJ.
  (S)-3-Hydroxybutanoyl-CoA => Acetoacetyl-CoA. (S)-3-Hydroxybutanoyl-CoA + NADP+ <=> Acetoacetyl-CoA + NADPH + H+ (R01976, EC 1.1.1.157). Catalysed by 3-hydroxybutyryl-CoA dehydrogenase: FRD01_02140.
  Acetoacetyl-CoA => Acetyl-CoA. 2 Acetyl-CoA <=> CoA + Acetoacetyl-CoA (R00238, EC 2.3.1.16, 2.3.1.9). Catalysed by acetyl-CoA C-acetyltransferase: FRD01_07825; acetyl-CoA acyltransferase: FRD01_06855, FRD01_08630, FRD01_23250.
  Glutaconyl-1-CoA => Crotonoyl-CoA. Glutaconyl-1-CoA <=> Crotonoyl-CoA + CO2 (R03028, EC 1.3.8.6, 7.2.4.5). Catalysed by glutaconyl-CoA/methylmalonyl-CoA decarboxylase subunit gamma: FRD01_04265.
